Cell Envelope Biosynthesis in Actinomadura flavalba DSM 45200
Subsystem of EMBL GEMs Actinomadura flavalba DSM 45200, a genome-scale metabolic model of Actinomadura flavalba DSM 45200. It holds 100 reactions and 43 genes.
The model file names no subsystems; reactions are grouped by the subsystem or pathway that their identifiers have in BiGG, VMH, KEGG or MetaCyc, so a group may be only a fragment of its pathway.

1. 3-oxoacyl-[acyl-carrier-protein] reductase (n-C4:0), EC 1.1.1.100
   Acetoacetyl-ACP + H+ + Nicotinamide adenine dinucleotide phosphate - reduced <-> (3R)-3-Hydroxyacyl-[acyl-carrier protein] + Nicotinamide adenine dinucleotide phosphate  (cytosol)
   Genes: WP_018654301.1 or WP_018655193.1 or WP_018655336.1 or WP_018657048.1 or WP_018658585.1

2. 3-hydroxyacyl-[acyl-carrier-protein] dehydratase (n-C4:0), EC 4.2.1.58
   (3R)-3-Hydroxyacyl-[acyl-carrier protein] -> But-2-enoyl-[acyl-carrier protein] + H2O  (cytosol)

3. Enoyl-[acyl-carrier-protein] reductase (NADH) (n-C4:0), EC 2.3.1.-
   But-2-enoyl-[acyl-carrier protein] + H+ + Nicotinamide adenine dinucleotide - reduced -> Butyryl-ACP (n-C4:0ACP) + Nicotinamide adenine dinucleotide  (cytosol)
   Genes: WP_018657053.1

4. 3-oxoacyl-[acyl-carrier-protein] synthase (n-C6:0), EC 2.3.1.86
   Butyryl-ACP (n-C4:0ACP) + H+ + Malonyl-[acyl-carrier protein] -> 3-Oxohexanoyl-[acyl-carrier protein] + Acyl carrier protein + CO2  (cytosol)
   Genes: WP_018656923.1 or WP_018656925.1 or WP_051108856.1

5. 3-oxoacyl-[acyl-carrier-protein] reductase (n-C6:0), EC 2.3.1.86
   3-Oxohexanoyl-[acyl-carrier protein] + H+ + Nicotinamide adenine dinucleotide phosphate - reduced <-> (R)-3-Hydroxyhexanoyl-[acyl-carrier protein] + Nicotinamide adenine dinucleotide phosphate  (cytosol)
   Genes: WP_018654301.1 or WP_018655193.1 or WP_018655336.1 or WP_018657048.1 or WP_018658585.1

6. 3-hydroxyacyl-[acyl-carrier-protein] dehydratase (n-C6:0), EC 4.2.1.59
   (R)-3-Hydroxyhexanoyl-[acyl-carrier protein] -> H2O + Trans-Hex-2-enoyl-[acyl-carrier protein]  (cytosol)

7. Enoyl-[acyl-carrier-protein] reductase (NADH) (n-C6:0), EC 2.3.1.-
   H+ + Nicotinamide adenine dinucleotide - reduced + Trans-Hex-2-enoyl-[acyl-carrier protein] -> Hexanoyl-ACP (n-C6:0ACP) + Nicotinamide adenine dinucleotide  (cytosol)
   Genes: WP_018657053.1

8. 3-oxoacyl-[acyl-carrier-protein] synthase (n-C8:0), EC 2.3.1.86
   H+ + Hexanoyl-ACP (n-C6:0ACP) + Malonyl-[acyl-carrier protein] -> 3-Oxooctanoyl-[acyl-carrier protein] + Acyl carrier protein + CO2  (cytosol)
   Genes: WP_018656923.1 or WP_018656925.1 or WP_051108856.1

9. 3-oxoacyl-[acyl-carrier-protein] reductase (n-C8:0), EC 2.3.1.86
   3-Oxooctanoyl-[acyl-carrier protein] + H+ + Nicotinamide adenine dinucleotide phosphate - reduced <-> (R)-3-Hydroxyoctanoyl-[acyl-carrier protein] + Nicotinamide adenine dinucleotide phosphate  (cytosol)
   Genes: WP_018654301.1 or WP_018655193.1 or WP_018655336.1 or WP_018657048.1 or WP_018658585.1

10. 3-hydroxyacyl-[acyl-carrier-protein] dehydratase (n-C8:0), EC 4.2.1.59
   (R)-3-Hydroxyoctanoyl-[acyl-carrier protein] -> H2O + Trans-Oct-2-enoyl-[acyl-carrier protein]  (cytosol)

11. Enoyl-[acyl-carrier-protein] reductase (NADH) (n-C8:0), EC 2.3.1.-
   H+ + Nicotinamide adenine dinucleotide - reduced + Trans-Oct-2-enoyl-[acyl-carrier protein] -> Nicotinamide adenine dinucleotide + Octanoyl-ACP (n-C8:0ACP)  (cytosol)
   Genes: WP_018657053.1

12. 3-oxoacyl-[acyl-carrier-protein] synthase (n-C10:0), EC 2.3.1.86
   H+ + Malonyl-[acyl-carrier protein] + Octanoyl-ACP (n-C8:0ACP) -> 3-Oxodecanoyl-[acyl-carrier protein] + Acyl carrier protein + CO2  (cytosol)
   Genes: WP_018656923.1 or WP_018656925.1 or WP_051108856.1

13. 3-oxoacyl-[acyl-carrier-protein] reductase (n-C10:0), EC 2.3.1.86
   3-Oxodecanoyl-[acyl-carrier protein] + H+ + Nicotinamide adenine dinucleotide phosphate - reduced <-> (R)-3-Hydroxydecanoyl-[acyl-carrier protein] + Nicotinamide adenine dinucleotide phosphate  (cytosol)
   Genes: WP_018654301.1 or WP_018655193.1 or WP_018655336.1 or WP_018657048.1 or WP_018658585.1

14. 3-hydroxyacyl-[acyl-carrier-protein] dehydratase (n-C10:0), EC 4.2.1.59
   (R)-3-Hydroxydecanoyl-[acyl-carrier protein] -> H2O + Trans-Dec-2-enoyl-[acyl-carrier protein]  (cytosol)

15. Enoyl-[acyl-carrier-protein] reductase (NADH) (n-C10:0), EC 2.3.1.-
   H+ + Nicotinamide adenine dinucleotide - reduced + Trans-Dec-2-enoyl-[acyl-carrier protein] -> Decanoyl-ACP (n-C10:0ACP) + Nicotinamide adenine dinucleotide  (cytosol)
   Genes: WP_018657053.1

16. 3-oxoacyl-[acyl-carrier-protein] synthase (n-C12:0), EC 2.3.1.86
   Decanoyl-ACP (n-C10:0ACP) + H+ + Malonyl-[acyl-carrier protein] -> 3-Oxododecanoyl-[acyl-carrier protein] + Acyl carrier protein + CO2  (cytosol)
   Genes: WP_018656923.1 or WP_018656925.1 or WP_051108856.1

17. 3-oxoacyl-[acyl-carrier-protein] reductase (n-C12:0), EC 2.3.1.86
   3-Oxododecanoyl-[acyl-carrier protein] + H+ + Nicotinamide adenine dinucleotide phosphate - reduced <-> (R)-3-Hydroxydodecanoyl-[acyl-carrier protein] + Nicotinamide adenine dinucleotide phosphate  (cytosol)
   Genes: WP_018654301.1 or WP_018655193.1 or WP_018655336.1 or WP_018657048.1 or WP_018658585.1

18. 3-hydroxyacyl-[acyl-carrier-protein] dehydratase (n-C12:0), EC 4.2.1.59
   (R)-3-Hydroxydodecanoyl-[acyl-carrier protein] -> H2O + Trans-Dodec-2-enoyl-[acyl-carrier protein]  (cytosol)

19. Enoyl-[acyl-carrier-protein] reductase (NADH) (n-C12:0), EC 2.3.1.-
   H+ + Nicotinamide adenine dinucleotide - reduced + Trans-Dodec-2-enoyl-[acyl-carrier protein] -> Dodecanoyl-ACP (n-C12:0ACP) + Nicotinamide adenine dinucleotide  (cytosol)
   Genes: WP_018657053.1

20. 3-oxoacyl-[acyl-carrier-protein] synthase (n-C14:0), EC 2.3.1.86
   Dodecanoyl-ACP (n-C12:0ACP) + H+ + Malonyl-[acyl-carrier protein] -> 3-Oxotetradecanoyl-[acyl-carrier protein] + Acyl carrier protein + CO2  (cytosol)
   Genes: WP_018656923.1 or WP_018656925.1 or WP_051108856.1

21. 3-oxoacyl-[acyl-carrier-protein] reductase (n-C14:0), EC 2.3.1.86
   3-Oxotetradecanoyl-[acyl-carrier protein] + H+ + Nicotinamide adenine dinucleotide phosphate - reduced <-> (R)-3-Hydroxytetradecanoyl-[acyl-carrier protein] + Nicotinamide adenine dinucleotide phosphate  (cytosol)
   Genes: WP_018654301.1 or WP_018655193.1 or WP_018655336.1 or WP_018657048.1 or WP_018658585.1

22. 3-hydroxyacyl-[acyl-carrier-protein] dehydratase (n-C14:0), EC 4.2.1.59
   (R)-3-Hydroxytetradecanoyl-[acyl-carrier protein] -> H2O + Trans-Tetradec-2-enoyl-[acyl-carrier protein]  (cytosol)

23. Enoyl-[acyl-carrier-protein] reductase (NADH) (n-C14:0), EC 2.3.1.-
   H+ + Nicotinamide adenine dinucleotide - reduced + Trans-Tetradec-2-enoyl-[acyl-carrier protein] -> Myristoyl-ACP (n-C14:0ACP) + Nicotinamide adenine dinucleotide  (cytosol)
   Genes: WP_018657053.1

24. 3-oxoacyl-[acyl-carrier-protein] synthase (n-C16:0), EC 2.3.1.86
   H+ + Malonyl-[acyl-carrier protein] + Myristoyl-ACP (n-C14:0ACP) -> 3-Oxohexadecanoyl-[acyl-carrier protein] + Acyl carrier protein + CO2  (cytosol)
   Genes: WP_018656923.1 or WP_018656925.1 or WP_051108856.1

25. 3-oxoacyl-[acyl-carrier-protein] reductase (n-C16:0), EC 2.3.1.86
   3-Oxohexadecanoyl-[acyl-carrier protein] + H+ + Nicotinamide adenine dinucleotide phosphate - reduced <-> R-3-hydroxypalmitoyl-[acyl-carrier protein] + Nicotinamide adenine dinucleotide phosphate  (cytosol)
   Genes: WP_018654301.1 or WP_018655193.1 or WP_018655336.1 or WP_018657048.1 or WP_018658585.1

26. 3-hydroxyacyl-[acyl-carrier-protein] dehydratase (n-C16:0), EC 4.2.1.59
   R-3-hydroxypalmitoyl-[acyl-carrier protein] -> H2O + Trans-Hexadec-2-enoyl-[acyl-carrier protein]  (cytosol)

27. Enoyl-[acyl-carrier-protein] reductase (NADH) (n-C16:0), EC 1.3.1.9
   H+ + Nicotinamide adenine dinucleotide - reduced + Trans-Hexadec-2-enoyl-[acyl-carrier protein] -> Nicotinamide adenine dinucleotide + Palmitoyl-ACP (n-C16:0ACP)  (cytosol)
   Genes: WP_018657053.1

28. 3-oxoacyl-[acyl-carrier-protein] synthase (n-C18:0), EC 2.3.1.41
   H+ + Malonyl-[acyl-carrier protein] + Palmitoyl-ACP (n-C16:0ACP) -> 3-Oxooctadecanoyl-[acyl-carrier protein] + Acyl carrier protein + CO2  (cytosol)
   Genes: WP_018656923.1 or WP_018656925.1 or WP_051108856.1

29. 3-oxoacyl-[acyl-carrier-protein] reductase (n-C18:0), EC 1.1.1.100
   3-Oxooctadecanoyl-[acyl-carrier protein] + H+ + Nicotinamide adenine dinucleotide phosphate - reduced <-> (R)-3-Hydroxyoctadecanoyl-[acyl-carrier protein] + Nicotinamide adenine dinucleotide phosphate  (cytosol)
   Genes: WP_018654301.1 or WP_018655193.1 or WP_018655336.1 or WP_018657048.1 or WP_018658585.1

30. 3-hydroxyacyl-[acyl-carrier-protein] dehydratase (n-C18:0), EC 4.2.1.61
   (R)-3-Hydroxyoctadecanoyl-[acyl-carrier protein] -> H2O + Trans-octadec-2-enoyl-[acyl-carrier protein]  (cytosol)

31. Enoyl-[acyl-carrier-protein] reductase (NADH) (n-C18:0), EC 1.3.1.9
   H+ + Nicotinamide adenine dinucleotide - reduced + Trans-octadec-2-enoyl-[acyl-carrier protein] -> Nicotinamide adenine dinucleotide + Octadecanoyl-ACP (n-C18:0ACP)  (cytosol)
   Genes: WP_018657053.1

32. Acyl-[acyl-carrier-protein] synthetase  (n-C10:0), EC 6.2.1.20
   Acyl carrier protein + ATP + Decanoate (n-C10:0) -> AMP + Decanoyl-ACP (n-C10:0ACP) + Diphosphate  (cytosol)

33. Trans-2-decenoyl-ACP isomerase
   Trans-Dec-2-enoyl-[acyl-carrier protein] <-> Cis-dec-3-enoyl-[acyl-carrier protein] (n-C10:1)  (cytosol)

34. 3-oxoacyl-[acyl-carrier-protein] synthase (n-C12:1), EC 2.3.1.41
   Cis-dec-3-enoyl-[acyl-carrier protein] (n-C10:1) + H+ + Malonyl-[acyl-carrier protein] -> 3-oxo-cis-dodec-5-enoyl-[acyl-carrier protein] + Acyl carrier protein + CO2  (cytosol)
   Genes: WP_018656923.1 or WP_018656925.1 or WP_051108856.1

35. 3-oxoacyl-[acyl-carrier-protein] reductase (n-C12:1), EC 1.1.1.100
   3-oxo-cis-dodec-5-enoyl-[acyl-carrier protein] + H+ + Nicotinamide adenine dinucleotide phosphate - reduced -> (R)-3-hydroxy-cis-dodec-5-enoyl-[acyl-carrier protein] + Nicotinamide adenine dinucleotide phosphate  (cytosol)
   Genes: WP_018654301.1 or WP_018655193.1 or WP_018655336.1 or WP_018657048.1 or WP_018658585.1

36. 3-hydroxyacyl-[acyl-carrier-protein] dehydratase (n-C12:1), EC 4.2.1.61
   (R)-3-hydroxy-cis-dodec-5-enoyl-[acyl-carrier protein] -> H2O + Trans-3-cis-5-dodecenoyl-[acyl-carrier protein]  (cytosol)

37. Enoyl-[acyl-carrier-protein] reductase (NADH) (n-C12:1), EC 1.3.1.9
   H+ + Nicotinamide adenine dinucleotide - reduced + Trans-3-cis-5-dodecenoyl-[acyl-carrier protein] -> Cis-dodec-5-enoyl-[acyl-carrier protein] (n-C12:1) + Nicotinamide adenine dinucleotide  (cytosol)
   Genes: WP_018657053.1

38. 3-oxoacyl-[acyl-carrier-protein] synthase (n-C14:1), EC 2.3.1.41
   Cis-dodec-5-enoyl-[acyl-carrier protein] (n-C12:1) + H+ + Malonyl-[acyl-carrier protein] -> 3-oxo-cis-myristol-7-eoyl-[acyl-carrier protein] + Acyl carrier protein + CO2  (cytosol)
   Genes: WP_018656923.1 or WP_018656925.1 or WP_051108856.1

39. 3-oxoacyl-[acyl-carrier-protein] reductase (n-C14:1), EC 1.1.1.100
   3-oxo-cis-myristol-7-eoyl-[acyl-carrier protein] + H+ + Nicotinamide adenine dinucleotide phosphate - reduced -> (R)-3-hydroxy-cis-myristol-7-eoyl-[acyl-carrier protein] + Nicotinamide adenine dinucleotide phosphate  (cytosol)
   Genes: WP_018654301.1 or WP_018655193.1 or WP_018655336.1 or WP_018657048.1 or WP_018658585.1

40. 3-hydroxyacyl-[acyl-carrier-protein] dehydratase (n-C14:1), EC 4.2.1.61
   (R)-3-hydroxy-cis-myristol-7-eoyl-[acyl-carrier protein] -> H2O + Trans-3-cis-7-myristoleoyl-[acyl-carrier protein]  (cytosol)

41. Enoyl-[acyl-carrier-protein] reductase (NADH) (n-C14:1), EC 1.3.1.9
   H+ + Nicotinamide adenine dinucleotide - reduced + Trans-3-cis-7-myristoleoyl-[acyl-carrier protein] -> Nicotinamide adenine dinucleotide + Cis-tetradec-7-enoyl-[acyl-carrier protein] (n-C14:1)  (cytosol)
   Genes: WP_018657053.1

42. 3-oxoacyl-[acyl-carrier-protein] synthase (n-C16:1), EC 2.3.1.41
   H+ + Malonyl-[acyl-carrier protein] + Cis-tetradec-7-enoyl-[acyl-carrier protein] (n-C14:1) -> 3-oxo-cis-palm-9-eoyl-[acyl-carrier protein] + Acyl carrier protein + CO2  (cytosol)
   Genes: WP_018656923.1 or WP_018656925.1 or WP_051108856.1

43. 3-oxoacyl-[acyl-carrier-protein] reductase (n-C16:1), EC 1.1.1.100
   3-oxo-cis-palm-9-eoyl-[acyl-carrier protein] + H+ + Nicotinamide adenine dinucleotide phosphate - reduced -> (R)-3-hydroxy-cis-palm-9-eoyl-[acyl-carrier protein] + Nicotinamide adenine dinucleotide phosphate  (cytosol)
   Genes: WP_018654301.1 or WP_018655193.1 or WP_018655336.1 or WP_018657048.1 or WP_018658585.1

44. 3-hydroxyacyl-[acyl-carrier-protein] dehydratase (n-C16:1), EC 4.2.1.61
   (R)-3-hydroxy-cis-palm-9-eoyl-[acyl-carrier protein] -> H2O + Trans-3-cis-9-palmitoleoyl-[acyl-carrier protein]  (cytosol)

45. Enoyl-[acyl-carrier-protein] reductase (NADH) (n-C16:1), EC 1.3.1.9
   H+ + Nicotinamide adenine dinucleotide - reduced + Trans-3-cis-9-palmitoleoyl-[acyl-carrier protein] -> Cis-hexadec-9-enoyl-[acyl-carrier protein] (n-C16:1) + Nicotinamide adenine dinucleotide  (cytosol)
   Genes: WP_018657053.1

46. 3-oxoacyl-[acyl-carrier-protein] synthase (n-C18:1), EC 2.3.1.179
   H+ + Cis-hexadec-9-enoyl-[acyl-carrier protein] (n-C16:1) + Malonyl-[acyl-carrier protein] -> 3-oxo-cis-vacc-11-enoyl-[acyl-carrier protein] + Acyl carrier protein + CO2  (cytosol)
   Genes: WP_018656923.1 or WP_018656925.1 or WP_051108856.1

47. 3-oxoacyl-[acyl-carrier-protein] reductase (n-C18:1), EC 1.1.1.100
   3-oxo-cis-vacc-11-enoyl-[acyl-carrier protein] + H+ + Nicotinamide adenine dinucleotide phosphate - reduced -> (R)-3-hydroxy-cis-vacc-11-enoyl-[acyl-carrier protein] + Nicotinamide adenine dinucleotide phosphate  (cytosol)
   Genes: WP_018654301.1 or WP_018655193.1 or WP_018655336.1 or WP_018657048.1 or WP_018658585.1

48. 3-hydroxyacyl-[acyl-carrier-protein] dehydratase (n-C18:1), EC 4.2.1.61
   (R)-3-hydroxy-cis-vacc-11-enoyl-[acyl-carrier protein] -> H2O + Trans-3-cis-11-vacceoyl-[acyl-carrier protein]  (cytosol)

49. Enoyl-[acyl-carrier-protein] reductase (NADH) (n-C18:1), EC 1.3.1.9
   H+ + Nicotinamide adenine dinucleotide - reduced + Trans-3-cis-11-vacceoyl-[acyl-carrier protein] -> Nicotinamide adenine dinucleotide + Cis-octadec-11-enoyl-[acyl-carrier protein] (n-C18:1)  (cytosol)
   Genes: WP_018657053.1

50. D-alanine-D-alanine ligase (reversible), EC 6.3.2.4
   2 D-Alanine + ATP <-> ADP + D-Alanyl-D-alanine + H+ + Phosphate  (cytosol)
   Genes: WP_018654236.1 or WP_026313687.1

51. UDP-N-acetylmuramoyl-L-alanyl-D-glutamyl-meso-2,6-diaminopimeloyl-D-alanyl-D-alanine synthetase, EC 6.3.2.10
   D-Alanyl-D-alanine + ATP + UDP-N-acetylmuramoyl-L-alanyl-D-gamma-glutamyl-meso-2,6-diaminopimelate -> ADP + H+ + Phosphate + UDP-N-acetylmuramoyl-L-alanyl-D-glutamyl-meso-2,6-diaminopimeloyl-D-alanyl-D-alanine  (cytosol)
   Genes: WP_018657262.1

52. Phospho-N-acetylmuramoyl-pentapeptide-transferase (meso-2,6-diaminopimelate), EC 2.7.8.13
   Undecaprenyl phosphate + UDP-N-acetylmuramoyl-L-alanyl-D-glutamyl-meso-2,6-diaminopimeloyl-D-alanyl-D-alanine -> Undecaprenyl-diphospho-N-acetylmuramoyl-L-alanyl-D-glutamyl-meso-2,6-diaminopimeloyl-D-alanyl-D-alanine + UMP  (cytosol)
   Genes: WP_018657261.1

53. UDP-N-acetylglucosamine-N-acetylmuramyl-(pentapeptide)pyrophosphoryl-undecaprenol N-acetylglucosamine transferase, EC 2.4.1.227
   UDP-N-acetyl-D-glucosamine + Undecaprenyl-diphospho-N-acetylmuramoyl-L-alanyl-D-glutamyl-meso-2,6-diaminopimeloyl-D-alanyl-D-alanine -> H+ + Undecaprenyl-diphospho-N-acetylmuramoyl-(N-acetylglucosamine)-L-ala-D-glu-meso-2,6-diaminopimeloyl-D-ala-D-ala + UDP  (cytosol)
   Genes: WP_018657258.1

54. Ethanolamine ammonia-lyase, EC 4.3.1.7
   Ethanolamine -> Acetaldehyde + Ammonium  (cytosol)

55. Fatty-acid-CoA ligase (decanoate transport via vectoral Co-A coupling)
   ATP [cytosol] + Coenzyme A [cytosol] + Decanoate (n-C10:0) [periplasm] + H+ [periplasm] -> AMP [cytosol] + Decanoyl-CoA (n-C10:0CoA) [cytosol] + H+ [cytosol] + Diphosphate [cytosol]
   Genes: WP_018654328.1 or WP_018654375.1 or WP_018655170.1 or WP_018656682.1 or WP_018656775.1 or WP_018656872.1

56. Fatty-acid-CoA thioesterase (decanoate), EC 3.1.2.2
   Decanoyl-CoA (n-C10:0CoA) + H2O -> Coenzyme A + Decanoate (n-C10:0) + H+  (cytosol)
   Genes: WP_051109140.1

57. Fatty-acid-CoA ligase (dodecanoate transport via vectoral Co-A coupling)
   ATP [cytosol] + Coenzyme A [cytosol] + Dodecanoate (n-C12:0) [periplasm] + H+ [periplasm] -> AMP [cytosol] + Dodecanoyl-CoA (n-C12:0CoA) [cytosol] + H+ [cytosol] + Diphosphate [cytosol]
   Genes: WP_018654328.1 or WP_018654375.1 or WP_018655170.1 or WP_018656682.1 or WP_018656775.1 or WP_018656872.1

58. Fatty-acid-CoA thioesterase (dodecanoate), EC 3.1.2.2
   Dodecanoyl-CoA (n-C12:0CoA) + H2O -> Coenzyme A + Dodecanoate (n-C12:0) + H+  (cytosol)
   Genes: WP_051109140.1

59. Fatty-acid-CoA ligase (tetradecanoate transport via vectoral Co-A coupling)
   ATP [cytosol] + Coenzyme A [cytosol] + H+ [periplasm] + Tetradecanoate (n-C14:0) [periplasm] -> AMP [cytosol] + H+ [cytosol] + Diphosphate [cytosol] + Tetradecanoyl-CoA (n-C14:0CoA) [cytosol]
   Genes: WP_018654328.1 or WP_018654375.1 or WP_018655170.1 or WP_018656682.1 or WP_018656775.1 or WP_018656872.1

60. Fatty-acid-CoA thioesterase (tetradecanoate), EC 3.1.2.2
   H2O + Tetradecanoyl-CoA (n-C14:0CoA) -> Coenzyme A + H+ + Tetradecanoate (n-C14:0)  (cytosol)
   Genes: WP_051109140.1

61. Fatty-acid-CoA ligase (tetradecenoate transport via vectoral Co-A coupling)
   ATP [cytosol] + Coenzyme A [cytosol] + H+ [periplasm] + Tetradecenoate (n-C14:1) [periplasm] -> AMP [cytosol] + H+ [cytosol] + Diphosphate [cytosol] + Tetradecenoyl-CoA (n-C14:1CoA) [cytosol]
   Genes: WP_018654328.1 or WP_018654375.1 or WP_018655170.1 or WP_018656682.1 or WP_018656775.1 or WP_018656872.1

62. Fatty-acid-CoA thioesterase (tetradecenoate)
   H2O + Tetradecenoyl-CoA (n-C14:1CoA) -> Coenzyme A + H+ + Tetradecenoate (n-C14:1)  (cytosol)
   Genes: WP_051109140.1

63. Fatty-acid-CoA ligase (hexadecanoate transport via vectoral Co-A coupling)
   ATP [cytosol] + Coenzyme A [cytosol] + H+ [periplasm] + Hexadecanoate (n-C16:0) [periplasm] -> AMP [cytosol] + H+ [cytosol] + Palmitoyl-CoA (n-C16:0CoA) [cytosol] + Diphosphate [cytosol]
   Genes: WP_018654328.1 or WP_018654375.1 or WP_018655170.1 or WP_018656682.1 or WP_018656775.1 or WP_018656872.1

64. Fatty-acid-CoA thioesterase (hexadecanoate), EC 3.1.2.22
   H2O + Palmitoyl-CoA (n-C16:0CoA) -> Coenzyme A + H+ + Hexadecanoate (n-C16:0)  (cytosol)
   Genes: WP_051109140.1

65. Fatty-acid-CoA ligase (hexadecenoate transport via vectoral Co-A coupling)
   ATP [cytosol] + Coenzyme A [cytosol] + H+ [periplasm] + Hexadecenoate (n-C16:1) [periplasm] -> AMP [cytosol] + H+ [cytosol] + Hexadecenoyl-CoA (n-C16:1CoA) [cytosol] + Diphosphate [cytosol]
   Genes: WP_018654328.1 or WP_018654375.1 or WP_018655170.1 or WP_018656682.1 or WP_018656775.1 or WP_018656872.1

66. Fatty-acid-CoA thioesterase (hexadecenoate)
   H2O + Hexadecenoyl-CoA (n-C16:1CoA) -> Coenzyme A + H+ + Hexadecenoate (n-C16:1)  (cytosol)
   Genes: WP_051109140.1

67. Fatty-acid-CoA ligase (octadecanoate transport via vectoral Co-A coupling)
   ATP [cytosol] + Coenzyme A [cytosol] + H+ [periplasm] + Octadecanoate (n-C18:0) [periplasm] -> AMP [cytosol] + H+ [cytosol] + Diphosphate [cytosol] + Stearoyl-CoA (n-C18:0CoA) [cytosol]
   Genes: WP_018654328.1 or WP_018654375.1 or WP_018655170.1 or WP_018656682.1 or WP_018656775.1 or WP_018656872.1

68. Fatty-acid-CoA thioesterase (octadecanoate), EC 3.1.2.2
   H2O + Stearoyl-CoA (n-C18:0CoA) -> Coenzyme A + H+ + Octadecanoate (n-C18:0)  (cytosol)
   Genes: WP_051109140.1

69. Fatty-acid-CoA ligase (octadecenoate transport via vectoral Co-A coupling)
   ATP [cytosol] + Coenzyme A [cytosol] + H+ [periplasm] + Octadecenoate (n-C18:1) [periplasm] -> AMP [cytosol] + H+ [cytosol] + Octadecenoyl-CoA (n-C18:1CoA) [cytosol] + Diphosphate [cytosol]
   Genes: WP_018654328.1 or WP_018654375.1 or WP_018655170.1 or WP_018656682.1 or WP_018656775.1 or WP_018656872.1

70. Fatty-acid-CoA thioesterase (octadecenoate)
   H2O + Octadecenoyl-CoA (n-C18:1CoA) -> Coenzyme A + H+ + Octadecenoate (n-C18:1)  (cytosol)
   Genes: WP_051109140.1

71. Fatty-acid-CoA ligase (hexanoate transport via vectoral Co-A coupling)
   ATP [cytosol] + Coenzyme A [cytosol] + H+ [periplasm] + Hexanoate (n-C6:0) [periplasm] -> AMP [cytosol] + H+ [cytosol] + Hexanoyl-CoA (n-C6:0CoA) [cytosol] + Diphosphate [cytosol]
   Genes: WP_018654328.1 or WP_018654375.1 or WP_018655170.1 or WP_018656682.1 or WP_018656775.1 or WP_018656872.1

72. Fatty-acid-CoA thioesterase (hexanoate)
   H2O + Hexanoyl-CoA (n-C6:0CoA) -> Coenzyme A + H+ + Hexanoate (n-C6:0)  (cytosol)
   Genes: WP_051109140.1

73. Fatty-acid-CoA ligase (octanoate transport via vectoral Co-A coupling)
   ATP [cytosol] + Coenzyme A [cytosol] + H+ [periplasm] + Octanoate (n-C8:0) [periplasm] -> AMP [cytosol] + H+ [cytosol] + Octanoyl-CoA (n-C8:0CoA) [cytosol] + Diphosphate [cytosol]
   Genes: WP_018654328.1 or WP_018654375.1 or WP_018655170.1 or WP_018656682.1 or WP_018656775.1 or WP_018656872.1

74. Fatty-acid-CoA thioesterase (octanoate)
   H2O + Octanoyl-CoA (n-C8:0CoA) -> Coenzyme A + H+ + Octanoate (n-C8:0)  (cytosol)
   Genes: WP_051109140.1

75. Glucosamine-1-phosphate N-acetyltransferase, EC 2.3.1.157
   Acetyl-CoA + D-Glucosamine 1-phosphate -> N-Acetyl-D-glucosamine 1-phosphate + Coenzyme A + H+  (cytosol)
   Genes: WP_026313371.1

76. UDP-N-acetylglucosamine diphosphorylase, EC 2.7.7.23
   N-Acetyl-D-glucosamine 1-phosphate + H+ + UTP -> Diphosphate + UDP-N-acetyl-D-glucosamine  (cytosol)
   Genes: WP_026313371.1

77. UDP-N-acetylglucosamine 1-carboxyvinyltransferase, EC 2.5.1.7
   Phosphoenolpyruvate + UDP-N-acetyl-D-glucosamine -> Phosphate + UDP-N-acetyl-3-O-(1-carboxyvinyl)-D-glucosamine  (cytosol)
   Genes: WP_018658123.1 or WP_026313541.1

78. UDP-N-acetylenolpyruvoylglucosamine reductase, EC 1.3.1.98
   H+ + Nicotinamide adenine dinucleotide phosphate - reduced + UDP-N-acetyl-3-O-(1-carboxyvinyl)-D-glucosamine -> Nicotinamide adenine dinucleotide phosphate + UDP-N-acetylmuramate  (cytosol)
   Genes: WP_018654803.1

79. UDP-N-acetylmuramoyl-L-alanine synthetase, EC 6.3.2.8
   L-Alanine + ATP + UDP-N-acetylmuramate -> ADP + H+ + Phosphate + UDP-N-acetylmuramoyl-L-alanine  (cytosol)
   Genes: WP_033424640.1

80. UDP-N-acetylmuramoyl-L-alanyl-D-glutamate synthetase, EC 6.3.2.9
   ATP + D-Glutamate + UDP-N-acetylmuramoyl-L-alanine -> ADP + H+ + Phosphate + UDP-N-acetylmuramoyl-L-alanyl-D-glutamate  (cytosol)
   Genes: WP_051109041.1

81. UDP-N-acetylmuramoyl-L-alanyl-D-glutamyl-meso-2,6-diaminopimelate synthetase, EC 6.3.2.13
   Meso-2,6-Diaminoheptanedioate + ATP + UDP-N-acetylmuramoyl-L-alanyl-D-glutamate -> ADP + H+ + Phosphate + UDP-N-acetylmuramoyl-L-alanyl-D-gamma-glutamyl-meso-2,6-diaminopimelate  (cytosol)
   Genes: WP_018657263.1 or WP_018657516.1

82. UTP-glucose-1-phosphate uridylyltransferase (irreversible), EC 2.7.7.9
   D-Glucose 1-phosphate + H+ + UTP -> Diphosphate + UDPglucose  (cytosol)
   Genes: WP_018657680.1 or WP_026313813.1

83. UDPglucose 6-dehydrogenase, EC 1.1.1.22
   H2O + 2 Nicotinamide adenine dinucleotide + UDPglucose -> 3 H+ + 2 Nicotinamide adenine dinucleotide - reduced + UDP-D-glucuronate  (cytosol)
   Genes: WP_018653512.1 or WP_018653627.1

84. Glutamine-fructose-6-phosphate transaminase, EC 2.6.1.16
   D-Fructose 6-phosphate + L-Glutamine -> D-Glucosamine 6-phosphate + L-Glutamate  (cytosol)
   Genes: WP_018653423.1 or WP_033424698.1

85. Phosphoglucosamine mutase, EC 5.4.2.10
   D-Glucosamine 1-phosphate <-> D-Glucosamine 6-phosphate  (cytosol)
   Genes: WP_018655818.1

86. Glutamate racemase, EC 5.1.1.3
   D-Glutamate <-> L-Glutamate  (cytosol)
   Genes: WP_018655845.1

87. Murein D,D-carboxypeptidase (murein5p3p) (periplasm), EC 3.4.16.4
   H2O + Two linked disacharide pentapeptide and tripeptide murein units (uncrosslinked, middle of chain) -> D-Alanine + Two linked disacharide tetrapeptide and tripeptide murein units (uncrosslinked, middle of chain)  (extracellular space)
   Genes: WP_081639998.1

88. Myo-inositol 1-phosphatase, EC 3.1.3.25
   H2O + 1D-myo-Inositol 1-phosphate -> Myo-Inositol + Phosphate  (cytosol)
   Genes: WP_018656818.1

89. Murein polymerizing transglycosylase
   2 Undecaprenyl-diphospho-N-acetylmuramoyl-(N-acetylglucosamine)-L-ala-D-glu-meso-2,6-diaminopimeloyl-D-ala-D-ala -> 2 H+ + Two linked disacharide pentapeptide murein units (uncrosslinked, middle of chain) + 2 Undecaprenyl diphosphate  (extracellular space)
   Genes: WP_051108990.1

90. Murein crosslinking transpeptidase 1A:(A2pm->D-ala) (periplasm)
   Two linked disacharide pentapeptide murein units (uncrosslinked, middle of chain) -> D-Alanine + Two disacharide linked murein units, pentapeptide crosslinked tetrapeptide (A2pm->D-ala) (middle of chain)  (extracellular space)
   Genes: WP_051108990.1

91. Murein D,D-carboxypeptidase (murein5px4p) (periplasm), EC 3.4.16.4
   H2O + Two disacharide linked murein units, pentapeptide crosslinked tetrapeptide (A2pm->D-ala) (middle of chain) -> D-Alanine + Two disacharide linked murein units, tetrapeptide corsslinked tetrapeptide (A2pm->D-ala) (middle of chain)  (extracellular space)
   Genes: WP_081639998.1

92. Murein crosslinking transpeptidase 1B:(A2pm->A2pm) (periplasm)
   Two linked disacharide pentapeptide murein units (uncrosslinked, middle of chain) -> D-Alanyl-D-alanine + Two disacharide linked murein units, pentapeptide corsslinked tripeptide (A2pm->A2pm) (middle of chain)  (extracellular space)
   Genes: WP_051108990.1

93. Murein D,D-carboxypeptidase (murein5p5p) (periplasm), EC 3.4.16.4
   H2O + Two linked disacharide pentapeptide murein units (uncrosslinked, middle of chain) -> D-Alanine + Two linked disacharide pentapeptide and tetrapeptide murein units (uncrosslinked, middle of chain)  (extracellular space)
   Genes: WP_081639998.1

94. Murein D,D-carboxypeptidase (murein5p4p) (periplasm), EC 3.4.16.4
   H2O + Two linked disacharide pentapeptide and tetrapeptide murein units (uncrosslinked, middle of chain) -> D-Alanine + Two linked disacharide tetrapeptide murein units (uncrosslinked, middle of chain)  (extracellular space)
   Genes: WP_081639998.1

95. Murein polymerizing transglycosylase 2 (three linked units)
   Two linked disacharide pentapeptide murein units (uncrosslinked, middle of chain) + Undecaprenyl-diphospho-N-acetylmuramoyl-(N-acetylglucosamine)-L-ala-D-glu-meso-2,6-diaminopimeloyl-D-ala-D-ala -> H+ + Three linked disacharide pentapeptide murein units (uncrosslinked, middle of chain) + Undecaprenyl diphosphate  (extracellular space)
   Genes: WP_051108990.1

96. Murein crosslinking transpeptidase 1A:(A2pm->D-ala) (periplasm)
   Three linked disacharide pentapeptide murein units (uncrosslinked, middle of chain) -> 2 D-Alanine + Three disacharide linked murein units (pentapeptide crosslinked tetrapeptide (A2pm->D-ala) tetrapeptide corsslinked tetrapeptide (A2pm->D-ala)) (middle of chain)  (extracellular space)
   Genes: WP_051108990.1

97. Murein D,D-carboxypeptidase (murein5px4px4p) (periplasm), EC 3.4.16.4
   H2O + Three disacharide linked murein units (pentapeptide crosslinked tetrapeptide (A2pm->D-ala) tetrapeptide corsslinked tetrapeptide (A2pm->D-ala)) (middle of chain) -> D-Alanine + Three disacharide linked murein units (tetrapeptide crosslinked tetrapeptide (A2pm->D-ala) & tetrapeptide corsslinked tetrapeptide (A2pm->D-ala)) (middle of chain)  (extracellular space)
   Genes: WP_081639998.1

98. Undecaprenyl-diphosphatase
   H2O + Undecaprenyl diphosphate -> H+ + Phosphate + Undecaprenyl phosphate  (cytosol)
   Genes: WP_018654603.1

99. GDP-mannose phyrophosphatase, EC 3.6.1.21
   GDP-D-mannose + H2O -> GMP + 2 H+ + D-Mannose 1-phosphate  (cytosol)

100. Mannose-1-phosphate guanylyltransferase (GDP), EC 2.7.7.22
   GDP + H+ + D-Mannose 1-phosphate -> GDP-D-mannose + Phosphate  (cytosol)
   Genes: WP_018653467.1 or WP_018656170.1